One subsystem of AGORA2 Micrococcus luteus ERR2221282, a genome-scale metabolic model of Micrococcus luteus ERR2221282, version 2.01: 18 reactions and 5 genes.
Reactions are grouped by the subsystem they have in other AGORA2 strains.

1. Hydrolysis of L-alanyl-L-aspartate, EC 3.4.11.23
   L-alanyl-L-aspartate + Water ⇌ L-alanine + L-aspartate  (cytoplasm)
   Genes: ERR2221282.contigs.RAST.CDS.423 or ERR2221282.contigs.RAST.CDS.2029 or ERR2221282.contigs.RAST.CDS.1940 or ERR2221282.contigs.RAST.CDS.1780 or ERR2221282.contigs.RAST.CDS.210

2. Hydrolysis of L-alanyl-L-glutamine, EC 3.4.11.23
   L-alanyl-L-glutamine + Water ⇌ L-alanine + L-glutamine  (cytoplasm)
   Genes: ERR2221282.contigs.RAST.CDS.423 or ERR2221282.contigs.RAST.CDS.2029 or ERR2221282.contigs.RAST.CDS.1940 or ERR2221282.contigs.RAST.CDS.1780 or ERR2221282.contigs.RAST.CDS.210

3. Hydrolysis of L-alanyl-L-glutamate, EC 3.4.11.23
   L-alanyl-L-glutamate + Water ⇌ L-alanine + L-glutamate  (cytoplasm)
   Genes: ERR2221282.contigs.RAST.CDS.2029 or ERR2221282.contigs.RAST.CDS.423 or ERR2221282.contigs.RAST.CDS.1940 or ERR2221282.contigs.RAST.CDS.210 or ERR2221282.contigs.RAST.CDS.1780

4. Hydrolysis of L-alanylglycine, EC 3.4.11.23
   L-alanylglycine + Water ⇌ L-alanine + Glycine  (cytoplasm)
   Genes: ERR2221282.contigs.RAST.CDS.423 or ERR2221282.contigs.RAST.CDS.2029 or ERR2221282.contigs.RAST.CDS.1940 or ERR2221282.contigs.RAST.CDS.1780 or ERR2221282.contigs.RAST.CDS.210

5. Hydrolysis of L-alanyl-L-histidine, EC 3.4.11.23
   L-alanyl-L-histidine + Water ⇌ L-alanine + L-histidine  (cytoplasm)
   Genes: ERR2221282.contigs.RAST.CDS.2029 or ERR2221282.contigs.RAST.CDS.423 or ERR2221282.contigs.RAST.CDS.1940 or ERR2221282.contigs.RAST.CDS.1780 or ERR2221282.contigs.RAST.CDS.210

6. Hydrolysis of L-alanyl-L-leucine, EC 3.4.11.23
   L-alanyl-L-leucine + Water ⇌ L-alanine + L-leucine  (cytoplasm)
   Genes: ERR2221282.contigs.RAST.CDS.423 or ERR2221282.contigs.RAST.CDS.2029 or ERR2221282.contigs.RAST.CDS.1940 or ERR2221282.contigs.RAST.CDS.210 or ERR2221282.contigs.RAST.CDS.1780

7. Hydrolysis of L-alanyl-L-threonine, EC 3.4.11.23
   L-alanyl-L-threonine + Water ⇌ L-alanine + L-threonine  (cytoplasm)
   Genes: ERR2221282.contigs.RAST.CDS.2029 or ERR2221282.contigs.RAST.CDS.423 or ERR2221282.contigs.RAST.CDS.1940 or ERR2221282.contigs.RAST.CDS.1780 or ERR2221282.contigs.RAST.CDS.210

8. Hydrolysis of L-methionyl-L-alanine, EC 3.4.11.23
   Water + L-methionyl-L-alanine ⇌ L-alanine + L-methionine  (cytoplasm)
   Genes: ERR2221282.contigs.RAST.CDS.423 or ERR2221282.contigs.RAST.CDS.2029 or ERR2221282.contigs.RAST.CDS.1940 or ERR2221282.contigs.RAST.CDS.210 or ERR2221282.contigs.RAST.CDS.1780

9. Hydrolysis of Glycyl-L-methionine, EC 3.4.11.23
   Glycyl-L-methionine + Water ⇌ Glycine + L-methionine  (cytoplasm)
   Genes: ERR2221282.contigs.RAST.CDS.2029 or ERR2221282.contigs.RAST.CDS.423 or ERR2221282.contigs.RAST.CDS.1940 or ERR2221282.contigs.RAST.CDS.1780 or ERR2221282.contigs.RAST.CDS.210

10. Hydrolysis of Glycyl-L-asparagine, EC 3.4.11.23
   Glycyl-L-asparagine + Water ⇌ L-asparagine + Glycine  (cytoplasm)
   Genes: ERR2221282.contigs.RAST.CDS.423 or ERR2221282.contigs.RAST.CDS.2029 or ERR2221282.contigs.RAST.CDS.1940 or ERR2221282.contigs.RAST.CDS.1780 or ERR2221282.contigs.RAST.CDS.210

11. Hydrolysis of Glycyl-L-aspartate, EC 3.4.11.23
   Glycyl-L-aspartate + Water ⇌ L-aspartate + Glycine  (cytoplasm)
   Genes: ERR2221282.contigs.RAST.CDS.423 or ERR2221282.contigs.RAST.CDS.2029 or ERR2221282.contigs.RAST.CDS.1940 or ERR2221282.contigs.RAST.CDS.1780 or ERR2221282.contigs.RAST.CDS.210

12. Hydrolysis of Glycyl-L-glutamine, EC 3.4.11.23
   Glycyl-L-glutamine + Water ⇌ L-glutamine + Glycine  (cytoplasm)
   Genes: ERR2221282.contigs.RAST.CDS.2029 or ERR2221282.contigs.RAST.CDS.423 or ERR2221282.contigs.RAST.CDS.1940 or ERR2221282.contigs.RAST.CDS.210 or ERR2221282.contigs.RAST.CDS.1780

13. Hydrolysis of Glycyl-L-glutamate, EC 3.4.11.23
   Glycyl-L-glutamate + Water ⇌ L-glutamate + Glycine  (cytoplasm)
   Genes: ERR2221282.contigs.RAST.CDS.423 or ERR2221282.contigs.RAST.CDS.2029 or ERR2221282.contigs.RAST.CDS.1940 or ERR2221282.contigs.RAST.CDS.210 or ERR2221282.contigs.RAST.CDS.1780

14. Hydrolysis of Glycylleucine, EC 3.4.11.2
   Glycylleucine + Water ⇌ Glycine + L-leucine  (cytoplasm)
   Genes: ERR2221282.contigs.RAST.CDS.423 or ERR2221282.contigs.RAST.CDS.2029 or ERR2221282.contigs.RAST.CDS.1940 or ERR2221282.contigs.RAST.CDS.1780 or ERR2221282.contigs.RAST.CDS.210

15. Hydrolysis of Glycylphenylalanine, EC 3.4.11.2
   Glycylphenylalanine + Water ⇌ Glycine + L-phenylalanine  (cytoplasm)
   Genes: ERR2221282.contigs.RAST.CDS.2029 or ERR2221282.contigs.RAST.CDS.423 or ERR2221282.contigs.RAST.CDS.1940 or ERR2221282.contigs.RAST.CDS.1780 or ERR2221282.contigs.RAST.CDS.210

16. Hydrolysis of Prolylglycine, EC 3.4.13.18
   Glycylproline + Water ⇌ Glycine + L-proline  (cytoplasm)
   Genes: ERR2221282.contigs.RAST.CDS.423 or ERR2221282.contigs.RAST.CDS.2029 or ERR2221282.contigs.RAST.CDS.1940 or ERR2221282.contigs.RAST.CDS.1780 or ERR2221282.contigs.RAST.CDS.210

17. Hydrolysis of Glycyl-L-tyrosine, EC 3.4.11.23
   Glycyl-L-tyrosine + Water ⇌ Glycine + L-tyrosine  (cytoplasm)
   Genes: ERR2221282.contigs.RAST.CDS.423 or ERR2221282.contigs.RAST.CDS.2029 or ERR2221282.contigs.RAST.CDS.1940 or ERR2221282.contigs.RAST.CDS.210 or ERR2221282.contigs.RAST.CDS.1780

18. Gly-Cys aminopeptidase
   Gly-Cys + Water → L-cysteine + Glycine  (cytoplasm)
   Genes: ERR2221282.contigs.RAST.CDS.423 or ERR2221282.contigs.RAST.CDS.2029 or ERR2221282.contigs.RAST.CDS.1940 or ERR2221282.contigs.RAST.CDS.1780 or ERR2221282.contigs.RAST.CDS.210

Genes: ERR2221282.contigs.RAST.CDS.423, ERR2221282.contigs.RAST.CDS.2029, ERR2221282.contigs.RAST.CDS.1940, ERR2221282.contigs.RAST.CDS.1780, ERR2221282.contigs.RAST.CDS.210

Subsystem: Peptide metabolism